# Ubiquinone and other terpenoid-quinone biosynthesis - Oryza sativa japonica (Japanese rice)
KEGG pathway osa00130
Organism: Oryza sativa japonica (Japanese rice) (Eukaryotes > Plants > Monocots > Grass family)
Projected from a reference pathway through KEGG orthologs, so not all of it need apply to this organism.
Class: Metabolism > Metabolism of cofactors and vitamins

Ubiquinone (UQ), also called coenzyme Q, and plastoquinone (PQ) are electron carriers in oxidative phosphorylation and photosynthesis, respectively. The quinoid nucleus of ubiquinone is derived from the shikimate pathway; 4-hydroxybenzoate is directly formed from chorismate in bacteria, while it can be formed from either chorismate or tyrosine in yeast. The following biosynthesis of terpenoid moiety involves reactions of prenylation, decarboxylation, and three hydroxylations alternating with three methylations. The order of these reactions are somewhat different between bacteria and yeast. Phylloquinone (vitamin K1), menaquinone (vitamin K2), and tocopherol (vitamin E) are fat-soluble vitamins. Phylloquinone is a compound present in all photosynthetic plants serving as a cofactor for photosystem I-mediated electron transport. Menaquinone is an obligatory component of the electron-transfer pathway in bacteria.

Tocopherol/tocotorienol biosynthesis, homogentisate + phytyl/geranylgeranyl-PP => tocopherol/tocotorienol (module M00112, complete in this genome):
1. Phytyl diphosphate + Homogentisate => 2-Methyl-6-phytylquinol. Phytyl diphosphate + Homogentisate <=> 2-Methyl-6-phytylquinol + Diphosphate + CO2 (R07500, EC 2.5.1.115). Catalysed by homogentisate phytyltransferase / homogentisate geranylgeranyltransferase: HGGT (4341663), 4341724, HPT1 (4341727).
2. 2-Methyl-6-phytylquinol => 2,3-Dimethyl-5-phytylquinol. 2-Methyl-6-phytylquinol + S-Adenosyl-L-methionine <=> 2,3-Dimethyl-5-phytylquinol + S-Adenosyl-L-homocysteine (R07501, EC 2.1.1.295). Catalysed by MPBQ/MSBQ methyltransferase: arsM2 (107277102), E37 (4352791).
3. 2,3-Dimethyl-5-phytylquinol <=> gamma-Tocopherol (R07502, EC 5.5.1.24). Catalysed by tocopherol cyclase: OsJ_06237 (4329007).
4. gamma-Tocopherol => alpha-Tocopherol. S-Adenosyl-L-methionine + gamma-Tocopherol <=> S-Adenosyl-L-homocysteine + alpha-Tocopherol (R07236, EC 2.1.1.95). Catalysed by tocopherol O-methyltransferase: G-TMT (4330437).
5. From the product of step 1: 2-Methyl-6-phytylquinol <=> delta-Tocopherol (R07503, EC 5.5.1.24). Catalysed by tocopherol cyclase: OsJ_06237.
6. delta-Tocopherol => beta-Tocopherol. delta-Tocopherol + S-Adenosyl-L-methionine <=> beta-Tocopherol + S-Adenosyl-L-homocysteine (R07504, EC 2.1.1.95). Catalysed by tocopherol O-methyltransferase: G-TMT.
7. From the substrate of step 1: Geranylgeranyl diphosphate + Homogentisate => 6-Geranylgeranyl-2-methylbenzene-1,4-diol. Geranylgeranyl diphosphate + Homogentisate <=> Diphosphate + 6-Geranylgeranyl-2-methylbenzene-1,4-diol + CO2 (R10708, EC 2.5.1.116). Catalysed by homogentisate phytyltransferase / homogentisate geranylgeranyltransferase: HGGT, 4341724, HPT1.
8. 6-Geranylgeranyl-2-methylbenzene-1,4-diol => 6-Geranylgeranyl-2,3-dimethylbenzene-1,4-diol. S-Adenosyl-L-methionine + 6-Geranylgeranyl-2-methylbenzene-1,4-diol <=> S-Adenosyl-L-homocysteine + 6-Geranylgeranyl-2,3-dimethylbenzene-1,4-diol (R10710, EC 2.1.1.295). Catalysed by MPBQ/MSBQ methyltransferase: arsM2, E37.
9. 6-Geranylgeranyl-2,3-dimethylbenzene-1,4-diol => gamma-Tocotrienol. gamma-Tocotrienol <=> 6-Geranylgeranyl-2,3-dimethylbenzene-1,4-diol (R10624, EC 5.5.1.24). Catalysed by tocopherol cyclase: OsJ_06237.
10. gamma-Tocotrienol => alpha-Tocotrienol. S-Adenosyl-L-methionine + gamma-Tocotrienol <=> S-Adenosyl-L-homocysteine + alpha-Tocotrienol (R10491, EC 2.1.1.95). Catalysed by tocopherol O-methyltransferase: G-TMT.
11. From the product of step 7: 6-Geranylgeranyl-2-methylbenzene-1,4-diol => delta-Tocotrienol. delta-Tocotrienol <=> 6-Geranylgeranyl-2-methylbenzene-1,4-diol (R10623, EC 5.5.1.24). Catalysed by tocopherol cyclase: OsJ_06237.
12. delta-Tocotrienol => beta-Tocotrienol. S-Adenosyl-L-methionine + delta-Tocotrienol <=> S-Adenosyl-L-homocysteine + beta-Tocotrienol (R10492, EC 2.1.1.95). Catalysed by tocopherol O-methyltransferase: G-TMT.

Phylloquinone biosynthesis, chorismate (+ phytyl-PP) => phylloquinol (module M00932, complete in this genome):
1. Chorismate <=> Isochorismate (R01717, EC 5.4.4.2). Catalysed by menaquinone-specific isochorismate synthase: OsICS (9268489); isochorismate synthase / 2-succinyl-5-enolpyruvyl-6-hydroxy-3-cyclohexene-1-carboxylate synthase / 2-succinyl-6-hydroxy-2,4-cyclohexadiene-1-carboxylate synthase / o-succinylbenzoate synthase: 4329786.
2. Isochorismate => 2-Succinyl-5-enolpyruvyl-6-hydroxy-3-cyclohexene-1-carboxylate. Isochorismate + 2-Oxoglutarate <=> 2-Succinyl-5-enolpyruvyl-6-hydroxy-3-cyclohexene-1-carboxylate + CO2 (R08165, EC 2.2.1.9). Catalysed by isochorismate synthase / 2-succinyl-5-enolpyruvyl-6-hydroxy-3-cyclohexene-1-carboxylate synthase / 2-succinyl-6-hydroxy-2,4-cyclohexadiene-1-carboxylate synthase / o-succinylbenzoate synthase: 4329786.
3. 2-Succinyl-5-enolpyruvyl-6-hydroxy-3-cyclohexene-1-carboxylate => (1R,6R)-6-Hydroxy-2-succinylcyclohexa-2,4-diene-1-carboxylate. 2-Succinyl-5-enolpyruvyl-6-hydroxy-3-cyclohexene-1-carboxylate <=> (1R,6R)-6-Hydroxy-2-succinylcyclohexa-2,4-diene-1-carboxylate + Pyruvate (R08166, EC 4.2.99.20). Catalysed by isochorismate synthase / 2-succinyl-5-enolpyruvyl-6-hydroxy-3-cyclohexene-1-carboxylate synthase / 2-succinyl-6-hydroxy-2,4-cyclohexadiene-1-carboxylate synthase / o-succinylbenzoate synthase: 4329786.
4. (1R,6R)-6-Hydroxy-2-succinylcyclohexa-2,4-diene-1-carboxylate => 2-Succinylbenzoate. 2-Succinylbenzoate + H2O <=> (1R,6R)-6-Hydroxy-2-succinylcyclohexa-2,4-diene-1-carboxylate (R04031, EC 4.2.1.113). Catalysed by isochorismate synthase / 2-succinyl-5-enolpyruvyl-6-hydroxy-3-cyclohexene-1-carboxylate synthase / 2-succinyl-6-hydroxy-2,4-cyclohexadiene-1-carboxylate synthase / o-succinylbenzoate synthase: 4329786.
5. 2-Succinylbenzoate => 2-Succinylbenzoyl-CoA. ATP + 2-Succinylbenzoate + CoA <=> AMP + Diphosphate + 2-Succinylbenzoyl-CoA (R04030, EC 6.2.1.26). Catalysed by o-succinylbenzoate---CoA ligase: 4344589.
6. 2-Succinylbenzoyl-CoA <=> 1,4-Dihydroxy-2-naphthoyl-CoA. 2-Succinylbenzoyl-CoA <=> 1,4-Dihydroxy-2-naphthoyl-CoA + H2O (R07263, EC 4.1.3.36). Catalysed by naphthoate synthase: 4327859.
7. 1,4-Dihydroxy-2-naphthoyl-CoA => 1,4-Dihydroxy-2-naphthoate. 1,4-Dihydroxy-2-naphthoyl-CoA + H2O <=> 1,4-Dihydroxy-2-naphthoate + CoA (R07262, EC 3.1.2.28). Catalysed by 1,4-dihydroxy-2-naphthoyl-CoA hydrolase: 4333780, 4337746.
8. 1,4-Dihydroxy-2-naphthoate => 2-Carboxy-1,4-naphthoquinone. Reaction R12254. No gene is listed for this step.
9. 2-Carboxy-1,4-naphthoquinone + Phytyl diphosphate => 2-Phytyl-1,4-naphthoquinone. Phytyl diphosphate + 2-Carboxy-1,4-naphthoquinone <=> 2-Phytyl-1,4-naphthoquinone + Diphosphate + CO2 (R12255, EC 2.5.1.130). Catalysed by 2-carboxy-1,4-naphthoquinone phytyltransferase: 4331897.
10. 2-Phytyl-1,4-naphthoquinone => Demethylphylloquinol. 2-Phytyl-1,4-naphthoquinone + NADPH + H+ <=> Demethylphylloquinol + NADP+ (R11061, EC 1.6.5.12). Catalysed by demethylphylloquinone reductase: 4340478.
11. Demethylphylloquinol => Phylloquinol. Demethylphylloquinol + S-Adenosyl-L-methionine <=> Phylloquinol + S-Adenosyl-L-homocysteine (R04994, EC 2.1.1.329). Catalysed by demethylphylloquinol methyltransferase: 9270356.

Plastoquinone biosynthesis, homogentisate + solanesyl-PP => plastoquinol (module M00933, complete in this genome):
1. Homogentisate + all-trans-Nonaprenyl diphosphate => 2-Methyl-6-solanyl-1,4-benzoquinol. Homogentisate + all-trans-Nonaprenyl diphosphate <=> 2-Methyl-6-solanyl-1,4-benzoquinol + Diphosphate + CO2 (R08782, EC 2.5.1.117). Catalysed by homogentisate solanesyltransferase: HPT2 (4343702).
2. 2-Methyl-6-solanyl-1,4-benzoquinol => Plastoquinol-9. S-Adenosyl-L-methionine + 2-Methyl-6-solanyl-1,4-benzoquinol <=> S-Adenosyl-L-homocysteine + Plastoquinol-9 (R10709, EC 2.1.1.295). Catalysed by MPBQ/MSBQ methyltransferase: arsM2, E37.

Ubiquinone biosynthesis, eukaryotes, 4-hydroxybenzoate + polyprenyl-PP => ubiquinone (module M00128, partly present):
1. 4-Hydroxybenzoate + all-trans-Polyprenyl diphosphate => 4-Hydroxy-3-polyprenylbenzoate. all-trans-Polyprenyl diphosphate + 4-Hydroxybenzoate <=> 4-Hydroxy-3-polyprenylbenzoate + Diphosphate (R05000, EC 2.5.1.39). Catalysed by 4-hydroxybenzoate polyprenyltransferase: 4345268, 4345469.
2. 4-Hydroxy-3-polyprenylbenzoate => 3,4-Dihydroxy-5-polyprenylbenzoate. 4-Hydroxy-3-polyprenylbenzoate + 2 Reduced [2Fe-2S] ferredoxin + Oxygen + 2 H+ <=> 3,4-Dihydroxy-5-polyprenylbenzoate + 2 Oxidized [2Fe-2S] ferredoxin + H2O (R08770, EC 1.14.15.45). Catalysed by 4-hydroxy-3-polyprenylbenzoate 5-hydroxylase / 2-methoxy-6-polyprenylphenol 4-hydroxylase: 4334721.
3. 3,4-Dihydroxy-5-polyprenylbenzoate => 3-Methoxy-4-hydroxy-5-polyprenylbenzoate. 3,4-Dihydroxy-5-polyprenylbenzoate + S-Adenosyl-L-methionine <=> 3-Methoxy-4-hydroxy-5-polyprenylbenzoate + S-Adenosyl-L-homocysteine (R08771, EC 2.1.1.114). Catalysed by polyprenyldihydroxybenzoate methyltransferase / 3-demethylubiquinol 3-O-methyltransferase: 4340157.
4. 3-Methoxy-4-hydroxy-5-polyprenylbenzoate => 2-Polyprenyl-6-methoxyphenol. 3-Methoxy-4-hydroxy-5-polyprenylbenzoate <=> 2-Polyprenyl-6-methoxyphenol + CO2 (R08772, EC 4.1.1.130). Catalysed by 4-hydroxy-3-methoxy-5-polyprenylbenzoate decarboxylase: 4337378, 4338019.
5. 2-Polyprenyl-6-methoxyphenol => 2-Methoxy-6-all-trans-polyprenyl-1,4-benzoquinol. 2-Polyprenyl-6-methoxyphenol + 2 Reduced [2Fe-2S] ferredoxin + Oxygen + 2 H+ <=> 2-Methoxy-6-all-trans-polyprenyl-1,4-benzoquinol + 2 Oxidized [2Fe-2S] ferredoxin + H2O (R13426, EC 1.14.15.46). Catalysed by 4-hydroxy-3-polyprenylbenzoate 5-hydroxylase / 2-methoxy-6-polyprenylphenol 4-hydroxylase: 4334721.
6. 2-Methoxy-6-all-trans-polyprenyl-1,4-benzoquinol => 5-Methoxy-2-methyl-3-(all-trans-polyprenyl)benzene-1,4-diol. S-Adenosyl-L-methionine + 2-Methoxy-6-all-trans-polyprenyl-1,4-benzoquinol <=> S-Adenosyl-L-homocysteine + 5-Methoxy-2-methyl-3-(all-trans-polyprenyl)benzene-1,4-diol (R09737, EC 2.1.1.201). Catalysed by 2-methoxy-6-polyprenyl-1,4-benzoquinol methylase: COQ5 (4324310).
7. 5-Methoxy-2-methyl-3-(all-trans-polyprenyl)benzene-1,4-diol <=> 2-Polyprenyl-3-methyl-6-methoxy-1,4-benzoquinone. Reaction R13456. No gene is listed for this step.
8. 2-Polyprenyl-3-methyl-6-methoxy-1,4-benzoquinone => 2-Polyprenyl-3-methyl-5-hydroxy-6-methoxy-1,4-benzoquinone. Reaction R13408. No gene is listed for this step.
9. 2-Polyprenyl-3-methyl-5-hydroxy-6-methoxy-1,4-benzoquinone <=> Ubiquinone. 2-Polyprenyl-3-methyl-5-hydroxy-6-methoxy-1,4-benzoquinone + S-Adenosyl-L-methionine <=> Ubiquinone + S-Adenosyl-L-homocysteine (R08781, EC 2.1.1.64). Catalysed by polyprenyldihydroxybenzoate methyltransferase / 3-demethylubiquinol 3-O-methyltransferase: 4340157.

Further reactions:
* Phylloquinone => Phylloquinol. Phylloquinone + NADH + H+ <=> Phylloquinol + NAD+ (R03816, EC 1.6.5.2). Catalysed by NAD(P)H dehydrogenase (quinone): 4327039, 4334108, 4339236, 4344633, 4348705.
* Menaquinone => Menaquinol. Menaquinone + H+ + NADH <=> Menaquinol + NAD+ (R02964, EC 1.6.5.2). Catalysed by NAD(P)H dehydrogenase (quinone): 4327039, 4334108, 4339236, 4344633, 4348705.
* L-Tyrosine => 3-(4-Hydroxyphenyl)pyruvate. L-Tyrosine + 2-Oxoglutarate <=> 3-(4-Hydroxyphenyl)pyruvate + L-Glutamate (R00734, EC 2.6.1.5). Catalysed by tyrosine aminotransferase: 4329098, 4329101, 4340970, 4350712, 4351017.
* 3-(4-Hydroxyphenyl)pyruvate => Homogentisate. 3-(4-Hydroxyphenyl)pyruvate + Oxygen <=> Homogentisate + CO2 (R02521, EC 1.13.11.27). Catalysed by 4-hydroxyphenylpyruvate dioxygenase: P0669G09.6 (4328425).
* 4-Coumarate => p-Coumaroyl-CoA. ATP + 4-Coumarate + CoA <=> AMP + Diphosphate + p-Coumaroyl-CoA (R01616, EC 6.2.1.12). Catalysed by 4-coumarate--CoA ligase: 112935996, 4CL-3 (4328485), 4CL.2 (4330407), 4CLL1 (4331650), 4CL4 (4341718), 4CLL7 (4342925), 4CL (4345054), 4CL5 (4345717), 9267647, 9269113, 4CLL5 (9270232), 9272068.
* 2-Hexaprenyl-3-methyl-5-hydroxy-6-methoxy-1,4-benzoquinone => Ubiquinone. 2-Hexaprenyl-3-methyl-5-hydroxy-6-methoxy-1,4-benzoquinone + S-Adenosyl-L-methionine <=> Ubiquinone-6 + S-Adenosyl-L-homocysteine (R02175, EC 2.1.1.64). Catalysed by polyprenyldihydroxybenzoate methyltransferase / 3-demethylubiquinol 3-O-methyltransferase: 4340157.
* trans-Cinnamate => 4-Coumarate. trans-Cinnamate + [Reduced NADPH---hemoprotein reductase] + Oxygen <=> 4-Coumarate + [Oxidized NADPH---hemoprotein reductase] + H2O (R02253, EC 1.14.14.91). Catalysed by trans-cinnamate 4-monooxygenase: 4329324, 4329329, 4338409, 9270590.
* S-Adenosyl-L-methionine + 3-Demethylubiquinone-9 <=> S-Adenosyl-L-homocysteine + Ubiquinone-9 (R07235, EC 2.1.1.64). Catalysed by polyprenyldihydroxybenzoate methyltransferase / 3-demethylubiquinol 3-O-methyltransferase: 4340157.
* 2-Polyprenyl-6-methoxyphenol + Oxygen <=> 2-Polyprenyl-6-methoxy-1,4-benzoquinone + H2O (R08773, EC 1.14.13.-). Catalysed by 4-hydroxy-3-polyprenylbenzoate 5-hydroxylase / 2-methoxy-6-polyprenylphenol 4-hydroxylase: 4334721.
* 2-Polyprenyl-6-methoxy-1,4-benzoquinone + S-Adenosyl-L-methionine <=> 2-Polyprenyl-3-methyl-6-methoxy-1,4-benzoquinone + S-Adenosyl-L-homocysteine (R08774). Catalysed by 2-methoxy-6-polyprenyl-1,4-benzoquinol methylase: COQ5.

Compounds on the reference map, across all species:
L-Tyrosine; 4-Hydroxybenzoate; p-Coumaroyl-CoA; Chorismate; Geranyl diphosphate; Geranylgeranyl diphosphate; Ubiquinol; trans-Cinnamate; Homogentisate; 4-Coumarate; Menaquinone; Isochorismate; 3-(4-Hydroxyphenyl)pyruvate; Phylloquinone; alpha-Tocopherol; gamma-Tocopherol; 2-Succinylbenzoate; 4-Hydroxybenzoyl-CoA; 2-Succinylbenzoyl-CoA; Phylloquinol; 1,4-Dihydroxy-2-naphthoate; (R)-3-(4-Hydroxyphenyl)lactate; 4-(beta-D-Glucosyloxy)benzoate; all-trans-Nonaprenyl diphosphate; Phytyl diphosphate; 2-Polyprenylphenol; (1R,6R)-6-Hydroxy-2-succinylcyclohexa-2,4-diene-1-carboxylate; Menaquinol; all-trans-Polyprenyl diphosphate; 4-Hydroxy-3-polyprenylbenzoate; Vitamin K1 epoxide; Spirodilactone; Geranylhydroquinone; 2-Phytyl-1,4-naphthoquinone; delta-Tocopherol; beta-Tocopherol; alpha-Tocotrienol; beta-Tocotrienol; gamma-Tocotrienol; delta-Tocotrienol; 1,4-Dihydroxy-2-naphthoyl-CoA; 2-Methyl-6-phytylquinol; 2,3-Dimethyl-5-phytylquinol; 2-Succinyl-5-enolpyruvyl-6-hydroxy-3-cyclohexene-1-carboxylate; Plastoquinol-9; Futalosine; Dehypoxanthine futalosine; Cyclic dehypoxanthine futalosine; 1,4-Dihydroxy-6-naphthoate; Shikonin; 2-Polyprenyl-6-hydroxyphenol; 2-Polyprenyl-6-methoxyphenol; 3,4-Dihydroxy-5-polyprenylbenzoate; 3-Methoxy-4-hydroxy-5-polyprenylbenzoate; 2-Methyl-6-solanyl-1,4-benzoquinol; Geranyl-hydroxybenzoate; 3''-Hydroxy-geranylhydroquinone; Deoxyshikonin; Dihydroechinofuran; Dihydroshikonofuran; Demethylmenaquinol; 2-Methoxy-6-all-trans-polyprenyl-1,4-benzoquinol; 5-Methoxy-2-methyl-3-(all-trans-polyprenyl)benzene-1,4-diol; 2,3-Epoxymenaquinone; 6-Geranylgeranyl-2-methylbenzene-1,4-diol; 6-Geranylgeranyl-2,3-dimethylbenzene-1,4-diol; 3-[(1-Carboxyvinyl)oxy]benzoate; 6-Amino-6-deoxyfutalosine; Demethylphylloquinol; 3-Demethylubiquinol; 2-Carboxy-1,4-naphthoquinone

Modules complete in this genome:
* Tocopherol/tocotorienol biosynthesis, homogentisate + phytyl/geranylgeranyl-PP => tocopherol/tocotorienol (M00112)
* Phylloquinone biosynthesis, chorismate (+ phytyl-PP) => phylloquinol (M00932)
* Plastoquinone biosynthesis, homogentisate + solanesyl-PP => plastoquinol (M00933)

Related pathways:
* Oxidative phosphorylation; Phenylalanine, tyrosine and tryptophan biosynthesis; Terpenoid backbone biosynthesis; Phenylpropanoid biosynthesis

References:
* Ward MJ et al. A derivative of the menaquinone precursor 1,4-dihydroxy-2-naphthoate is involved in the reductive transformation of carbon tetrachloride by aerobically grown Shewanella oneidensis MR-1. Appl Microbiol Biotechnol 63:571-7 (2004) doi:10.1007/s00253-003-1407-3
* Monzingo AF et al. The X-ray structure of Escherichia coli RraA (MenG), A protein inhibitor of RNA processing. J Mol Biol 332:1015-24 (2003) doi:10.1016/S0022-2836(03)00970-7
* Johnson TW et al. Recruitment of a foreign quinone into the A1 site of photosystem I. In vivo replacement of plastoquinone-9 by media-supplemented naphthoquinones in phylloquinone biosynthetic pathway mutants of Synechocystis sp. PCC 6803. J Biol Chem 276:39512-21 (2001) doi:10.1074/jbc.M104040200
* Wade Johnson T et al. The menD and menE homologs code for 2-succinyl-6-hydroxyl-2,4-cyclohexadiene-1-carboxylate synthase and O-succinylbenzoic acid-CoA synthase in the phylloquinone biosynthetic pathway of Synechocystis sp. PCC 6803. Biochim Biophys Acta 1557:67-76 (2003) doi:10.1016/S0005-2728(02)00396-1
* Gin P et al. The Saccharomyces cerevisiae COQ6 gene encodes a mitochondrial flavin-dependent monooxygenase required for coenzyme Q biosynthesis. J Biol Chem 278:25308-16 (2003) doi:10.1074/jbc.M303234200
* Jiang M et al. Identification and Characterization of (1R,6R)-2-Succinyl-6-hydroxy-2,4-cyclohexadiene-1-carboxylate Synthase in the Menaquinone Biosynthesis of Escherichia coli. Biochemistry 47:3426-34 (2008) doi:10.1021/bi7023755
* Jiang M et al. Menaquinone biosynthesis in Escherichia coli: identification of 2-succinyl-5-enolpyruvyl-6-hydroxy-3-cyclohexene-1-carboxylate as a novel intermediate and re-evaluation of MenD activity. Biochemistry 46:10979-89 (2007) doi:10.1021/bi700810x
* Jiang M et al. Determination of the stereochemistry of 2-succinyl-5-enolpyruvyl-6-hydroxy-3- cyclohexene-1-carboxylate, a key intermediate in menaquinone biosynthesis. Org Lett 9:4765-7 (2007) doi:10.1021/ol702126m
* Hiratsuka T et al. An alternative menaquinone biosynthetic pathway operating in microorganisms. Science 321:1670-3 (2008) doi:10.1126/science.1160446
* Loscher R and Heide L. Biosynthesis of p-Hydroxybenzoate from p-Coumarate and p-Coumaroyl-Coenzyme A in Cell-Free Extracts of Lithospermum erythrorhizon Cell Cultures. Plant Physiol 106:271-279 (1994) doi:10.1104/pp.106.1.271
* Meganathan R. Ubiquinone biosynthesis in microorganisms. FEMS Microbiol Lett 203:131-9 (2001) doi:10.1111/j.1574-6968.2001.tb10831.x
* Cheng Z et al. Highly divergent methyltransferases catalyze a conserved reaction in tocopherol and plastoquinone synthesis in cyanobacteria and photosynthetic eukaryotes. Plant Cell 15:2343-56 (2003) doi:10.1105/tpc.013656
* Sadre R et al. Characterization of homogentisate prenyltransferases involved in plastoquinone-9 and tocochromanol biosynthesis. FEBS Lett 580:5357-62 (2006) doi:10.1016/j.febslet.2006.09.002
* Hofius D and Sonnewald U. Vitamin E biosynthesis: biochemistry meets cell biology. Trends Plant Sci 8:6-8 (2003) doi:10.1016/S1360-1385(02)00002-X
* Kawamukai M. Biosynthesis, bioproduction and novel roles of ubiquinone. J Biosci Bioeng 94:511-7 (2002) doi:10.1016/S1389-1723(02)80188-8
* Tie JK et al. Functional study of the vitamin K cycle in mammalian cells. Blood 117:2967-74 (2011) doi:10.1182/blood-2010-08-304303
* Zhou L et al. The diffusible factor synthase XanB2 is a bifunctional chorismatase that links the shikimate pathway to ubiquinone and xanthomonadins biosynthetic pathways. Mol Microbiol 87:80-93 (2013) doi:10.1111/mmi.12084
